A KEGG organism pathway
Organism: Echinicola strongylocentroti (Prokaryotes > Bacteria > Bacteroidota > Echinicola)
Genes are placed on KEGG's reference pathway by orthology. The organism may not use every step.

Reaction sequence 1:
1. 5-Phospho-alpha-D-ribose 1-diphosphate <=> 1-(5-Phospho-D-ribosyl)-ATP. 1-(5-Phospho-D-ribosyl)-ATP + Diphosphate <=> ATP + 5-Phospho-alpha-D-ribose 1-diphosphate (R01071, EC 2.4.2.17). Catalysed by ATP phosphoribosyltransferase: DN752_18285.
2. 1-(5-Phospho-D-ribosyl)-ATP => Phosphoribosyl-AMP. 1-(5-Phospho-D-ribosyl)-ATP + H2O <=> Phosphoribosyl-AMP + Diphosphate (R04035, EC 3.6.1.31). Catalysed by phosphoribosyl-AMP cyclohydrolase / phosphoribosyl-ATP pyrophosphohydrolase: DN752_18605.
3. Phosphoribosyl-AMP => 5-(5-Phospho-D-ribosylaminoformimino)-1-(5-phosphoribosyl)-imidazole-4-carboxamide. Phosphoribosyl-AMP + H2O <=> 5-(5-Phospho-D-ribosylaminoformimino)-1-(5-phosphoribosyl)-imidazole-4-carboxamide (R04037, EC 3.5.4.19). Catalysed by phosphoribosyl-AMP cyclohydrolase / phosphoribosyl-ATP pyrophosphohydrolase: DN752_18605.
4. 5-(5-Phospho-D-ribosylaminoformimino)-1-(5-phosphoribosyl)-imidazole-4-carboxamide <=> N-(5'-Phospho-D-1'-ribulosylformimino)-5-amino-1-(5''-phospho-D-ribosyl)-4-imidazolecarboxamide (R04640, EC 5.3.1.16). Catalysed by phosphoribosylformimino-5-aminoimidazole carboxamide ribotide isomerase: DN752_11035, hisA (DN752_18595).
5. N-(5'-Phospho-D-1'-ribulosylformimino)-5-amino-1-(5''-phospho-D-ribosyl)-4-imidazolecarboxamide => D-erythro-1-(Imidazol-4-yl)glycerol 3-phosphate. N-(5'-Phospho-D-1'-ribulosylformimino)-5-amino-1-(5''-phospho-D-ribosyl)-4-imidazolecarboxamide + L-Glutamine <=> D-erythro-1-(Imidazol-4-yl)glycerol 3-phosphate + 1-(5'-Phosphoribosyl)-5-amino-4-imidazolecarboxamide + L-Glutamate (R04558, EC 4.3.2.10). Catalysed by imidazole glycerol-phosphate synthase subunit HisF: DN752_18600; imidazole glycerol-phosphate synthase subunit HisH: hisH (DN752_18590).
6. D-erythro-1-(Imidazol-4-yl)glycerol 3-phosphate => 3-(Imidazol-4-yl)-2-oxopropyl phosphate. D-erythro-1-(Imidazol-4-yl)glycerol 3-phosphate <=> 3-(Imidazol-4-yl)-2-oxopropyl phosphate + H2O (R03457, EC 4.2.1.19). Catalysed by imidazoleglycerol-phosphate dehydratase / histidinol-phosphatase: DN752_18270.
7. 3-(Imidazol-4-yl)-2-oxopropyl phosphate <=> L-Histidinol phosphate. L-Histidinol phosphate + 2-Oxoglutarate <=> 3-(Imidazol-4-yl)-2-oxopropyl phosphate + L-Glutamate (R03243, EC 2.6.1.9). Catalysed by histidinol-phosphate aminotransferase: hisC (DN752_18275), DN752_20620.
8. L-Histidinol phosphate => L-Histidinol. L-Histidinol phosphate + H2O <=> L-Histidinol + Orthophosphate (R03013, EC 3.1.3.15). Catalysed by imidazoleglycerol-phosphate dehydratase / histidinol-phosphatase: DN752_18270.
9. L-Histidinol => L-Histidinal. L-Histidinol + NAD+ <=> L-Histidinal + NADH + H+ (R03012, EC 1.1.1.23). Catalysed by histidinol dehydrogenase: hisD (DN752_18280).
10. L-Histidinal => L-Histidine. L-Histidinal + H2O + NAD+ <=> L-Histidine + NADH + H+ (R01163, EC 1.1.1.23). Catalysed by histidinol dehydrogenase: hisD.

Further reactions:
  L-Histidine => Urocanate. L-Histidine <=> Urocanate + Ammonia (R01168, EC 4.3.1.3). Catalysed by histidine ammonia-lyase: hutH (DN752_07570).
  L-Histidine => Hercynine. L-Histidine + 3 S-Adenosyl-L-methionine + H+ <=> Hercynine + 3 S-Adenosyl-L-homocysteine (R01169, EC 2.1.1.44). Catalysed by L-histidine Nalpha-methyltransferase: egtD (DN752_21610).
  Imidazole-4-acetaldehyde => Imidazole-4-acetate. Imidazole-4-acetaldehyde + NAD+ + H2O <=> Imidazole-4-acetate + NADH + H+ (R04065, EC 1.2.1.3). Catalysed by aldehyde dehydrogenase (NAD+): DN752_13460.

Name of this pathway: Histidine metabolism - Echinicola strongylocentroti
KEGG pathway est00340
Class: Metabolism > Amino acid metabolism

Modules complete in this genome:
  Histidine biosynthesis, PRPP => histidine (M00026)
